Organism: Buttiauxella izardii. Proteins placed by automatic annotation (unreviewed entries).

Member: 6-carboxytetrahydropterin synthase (EC 4.1.2.50). Genes: queD (D6029_02070, A0A3A5JWK6)
  7,8-dihydroneopterin 3'-triphosphate + H2O = 6-carboxy-5,6,7,8-tetrahydropterin + triphosphate + acetaldehyde + 2 H(+) [RHEA:27966]
Member: 7-carboxy-7-deazaguanine synthase (EC 4.3.99.3). Genes: queE (D6029_02125, A0A3A5JZB9)
  6-carboxy-5,6,7,8-tetrahydropterin + H(+) = 7-carboxy-7-carbaguanine + NH4(+) [RHEA:27974]
Member: 7-cyano-7-deazaguanine synthase (EC 6.3.4.20). Genes: queC (D6029_18225, A0A3A5JL98)
  7-carboxy-7-carbaguanine + NH4(+) + 2 ATP = 7-cyano-7-carbaguanine + 2 AMP + 2 diphosphate + 2 H(+) [RHEA:27982]

Pathway: 7-cyano-7-deazaguanine biosynthesis (purine metabolism) in Buttiauxella izardii.
